Organism: Saccharomyces cerevisiae

Inferred computationally, by protein orthology, from the curated human pathway; names of forms and residue numbers follow that pathway's proteins.

Steps:

Step 1: Dynamin is recruited to the gap junction plaque
Inputs: planar gap junction plaques associated with Dab2 + Dynamin
Outputs: Planar gap junction plaques associated with Dab2 and Dynamin
Compartment: plasma membrane
Where:
  planar gap junction plaques associated with Dab2 = complex of Ghost homologue of DAB2, planar gap junction plaques
  planar gap junction plaques = complex of APM4(1-435), F-actin, Clathrin, gap junction plaque
  Clathrin = complex of Clathrin heavy chain, Clathrin light chains
  Clathrin heavy chain = any of CHC1(1-1640)
  Clathrin light chains = any of CLC1
  gap junction plaque = complex of 10 Junctional channel
  Junctional channel = complex of 2 Ghost homologue of Hemi-channels
  Dynamin = any of DNM1 (MGM1), DNM2 (MGM1)
  Planar gap junction plaques associated with Dab2 and Dynamin = complex of planar gap junction plaques associated with Dab2, Dynamin
PMID: 17108328
Leads on, in another pathway, to: Internalization of gap junction plaques

Genes (4): APM4, CHC1, CLC1, MGM1

These steps make up the pathway: Formation of annular gap junctions
Reactome R-SCE-196025

Parent pathway: Gap junction degradation

PMID: 16195341, 17108328, 15194225, 11171382, 15492000